Organism: Mycobacterium ostraviense. Proteins placed by automatic annotation (unreviewed entries).

Sub-pathway: UDP-alpha-D-glucuronate from UDP-alpha-D-glucose
Step 1 of 1: UDP-glucose 6-dehydrogenase (EC 1.1.1.22). Genes: A4G28_15795 (A0A162DCG6), A4G28_11875 (A0A164AU07)
  UDP-alpha-D-glucose + 2 NAD(+) + H2O = UDP-alpha-D-glucuronate + 2 NADH + 3 H(+) [RHEA:23596]

Pathway: UDP-alpha-D-glucuronate biosynthesis (nucleotide-sugar biosynthesis) in Mycobacterium ostraviense.
